D-tagatose 6-phosphate degradation in Companilactobacillus mindensis DSM 14500

Class: Carbohydrate metabolism. Proteins placed by automatic annotation (unreviewed entries).

Sub-pathway: D-glyceraldehyde 3-phosphate and glycerone phosphate from D-tagatose 6-phosphate
Step 1 of 2: tagatose-6-phosphate kinase (EC 2.7.1.144). Genes: deoK (FD29_GL000421, A0A0R1QP99), FD29_GL001945 (A0A0R1QUL8)
  D-tagatofuranose 6-phosphate + ATP = D-tagatofuranose 1,6-bisphosphate + ADP + H(+) [RHEA:12420]
